Organism: Folsomia candida. Proteins placed by automatic annotation (unreviewed entries).

Sub-pathway: L-glutamate from 2-oxoglutarate and L-glutamine (NAD(+) route)
Step 1 of 1: glutamate synthase (NADH) (EC 1.4.1.14). Genes: Fcan01_14887 (A0A226E241)
  2 L-glutamate + NAD(+) = L-glutamine + 2-oxoglutarate + NADH + H(+) [RHEA:13753]

Pathway: L-glutamate biosynthesis via GLT pathway (amino-acid biosynthesis) in Folsomia candida.
